Organism: Rhizobium deserti. Proteins placed by automatic annotation (unreviewed entries).

Sub-pathway: AMP from IMP
Step 1 of 2: adenylosuccinate synthase (EC 6.3.4.4). Genes: purA (E2F50_03975, A0A4R5UNE1)
  IMP + L-aspartate + GTP = N(6)-(1,2-dicarboxyethyl)-AMP + GDP + phosphate + 2 H(+) [RHEA:15753]
Step 2 of 2: adenylosuccinate lyase (EC 4.3.2.2). Genes: E2F50_06885 (A0A4R5UIL4)
  (2S)-2-[5-amino-1-(5-phospho-beta-D-ribosyl)imidazole-4-carboxamido]succinate = 5-amino-1-(5-phospho-beta-D-ribosyl)imidazole-4-carboxamide + fumarate [RHEA:23920]
  N(6)-(1,2-dicarboxyethyl)-AMP = fumarate + AMP [RHEA:16853]

Pathway: AMP biosynthesis via de novo pathway (purine metabolism) in Rhizobium deserti.
